Protein homeostasis > protein storage > seed storage protein activities > 7S globulin family > globulin seed storage protein
Manihot esculenta, MapMan bin assignment (MapMan store resource 540)

Identifier: 19.5.1.4.2
Parent bin: Protein homeostasis > protein storage > seed storage protein activities > 7S globulin family

Genes assigned to this bin (1):
- LOC110626652 (vicilin-like seed storage protein At2g28490)
